EMBL GEMs Solimonas aquatica DSM 25927: Valine, leucine and isoleucine degradation
Organism: Solimonas aquatica DSM 25927
6 reactions and 7 genes.
The model file names no subsystems; reactions are grouped by the subsystem or pathway that their identifiers have in BiGG, VMH, KEGG or MetaCyc, so a group may be only a fragment of its pathway.

- H2O + 2-Methylprop-2-enoyl-CoA -> (S)-3-Hydroxyisobutyryl-CoA in the cytosol. 3-hydroxyacyl-CoA dehydratase (3-hydroxyisobutyryl-CoA) (mitochondria) (EC 4.2.1.17), no gene assigned.
- H2O + Trans-2-Methylbut-2-enoyl-CoA <-> (S)-3-Hydroxy-2-methylbutyryl-CoA in the cytosol. 2 Methylprop 2 enoyl CoA  2 Methylbut 2 enoyl CoA (EC 4.2.1.17), encoded by WP_093285215.1 or WP_093289335.1.
- Nicotinamide adenine dinucleotide + (S)-3-Hydroxy-2-methylbutyryl-CoA <-> H+ + Nicotinamide adenine dinucleotide - reduced + 2-Methyl-3-acetoacetyl-CoA in the cytosol. 3 hydroxyacyl CoA dehydrogenase  2 Methylacetoacetyl CoA (EC 1.1.1.35), no gene assigned.
- Coenzyme A + 2-Methyl-3-acetoacetyl-CoA -> Acetyl-CoA + Propanoyl-CoA in the cytosol. 2-Methylacetyl-CoA thiolase (EC 2.3.1.9), encoded by WP_093286304.1.
- 3-Methyl-2-oxobutanoate + Coenzyme A + Nicotinamide adenine dinucleotide -> CO2 + Nicotinamide adenine dinucleotide - reduced + Isobutyryl-CoA in the cytosol. 2-oxoisovalerate dehydrogenase (acylating; 3-methyl-2-oxobutanoate) (EC 1.2.1.25), encoded by WP_093282591.1 and WP_093282594.1 and WP_093282596.1 and WP_093285039.1.
- (S)-3-Methyl-2-oxopentanoate + Coenzyme A + Nicotinamide adenine dinucleotide -> CO2 + Nicotinamide adenine dinucleotide - reduced + 2-Methylbutanoyl-CoA in the cytosol. 2-oxoisovalerate dehydrogenase (acylating; 3-methyl-2-oxopentanoate) (EC 1.2.1.25), encoded by WP_093282591.1 and WP_093282594.1 and WP_093282596.1 and WP_093285039.1.